MapMan bin: Multi-process regulation > PEB protein-dependent signalling
Species: Citrus clementina
Database: MapMan bin assignment (PLAZA 5.0)
Identifier: 27.8
Parent bin: Multi-process regulation
Child terms with annotated genes: Multi-process regulation > PEB protein-dependent signalling > regulatory protein (PEBP) (8)

Multi-process regulation > PEB protein-dependent signalling > regulatory protein (PEBP) (8):
- LOC18037948 (protein HEADING DATE 3A)
- LOC18038632 (protein HEADING DATE 3A)
- LOC18032507 (CEN-like protein 1)
- LOC18039584 (protein RICE FLOWERING LOCUS T 1)
- LOC18056129 (protein MOTHER of FT and TFL1)
- LOC18034792 (CEN-like protein 2)
- LOC18052426 (protein MOTHER of FT and TFL1)
- LOC18039253 (protein TERMINAL FLOWER 1)
